D-glucarate degradation I in Roseitalea porphyridii
Subsystem of Roseitalea-porphyridii (paromita98/RECONSTRUCTION-OF-GENOME-SCALE-METABOLIC-MODEL), a genome-scale metabolic model of Roseitalea porphyridii. It holds 3 reactions and 1 gene.

reaction | equation | compartment | EC | gene rule | PMID
(R)-Glycerate:NAD+ oxidoreductase | H+ + Tartronate semialdehyde + NADH => NAD + Glycerate | cytosol | 1.1.1.60 | - | -
ATP:(R)-glycerate 2-phosphotransferase | ATP + Glycerate => H+ + ADP + 2-Phospho-D-glycerate | cytosol | 2.7.1.165 | NZ_CP036532_1_2638865_2637639 | -
(R)-Glycerate:NADP+ oxidoreductase | H+ + Tartronate semialdehyde + NADPH => NADP + Glycerate | cytosol | 1.1.1.60 | - | -